Organism: Bacteroides helcogenes P 36-108. Proteins placed by automatic annotation (unreviewed entries).

Sub-pathway: D-glyceraldehyde 3-phosphate and beta-D-fructose 6-phosphate from D-ribose 5-phosphate and D-xylulose 5-phosphate (non-oxidative stage)
Step 2 of 3: transaldolase (EC 2.2.1.2). Genes: tal (Bache_3040, E6SQC3)
  D-sedoheptulose 7-phosphate + D-glyceraldehyde 3-phosphate = D-erythrose 4-phosphate + beta-D-fructose 6-phosphate [RHEA:17053]

Sub-pathway: D-ribulose 5-phosphate from D-glucose 6-phosphate (oxidative stage)
Step 1 of 3: glucose-6-phosphate dehydrogenase (NADP(+)) (EC 1.1.1.49); glucose-6-phosphate dehydrogenase [NAD(P)(+)] (EC 1.1.1.363). Genes: zwf (Bache_2719, E6SWX6)
  D-glucose 6-phosphate + NADP(+) = 6-phospho-D-glucono-1,5-lactone + NADPH + H(+) [RHEA:15841]
Step 2 of 3: 6-phosphogluconolactonase (EC 3.1.1.31). Genes: pgl (Bache_2718, E6SWX5)
  6-phospho-D-glucono-1,5-lactone + H2O = 6-phospho-D-gluconate + H(+) [RHEA:12556]
Step 3 of 3: phosphogluconate dehydrogenase (NADP(+)-dependent, decarboxylating) (EC 1.1.1.44). Genes: Bache_2720 (E6SWX7)
  6-phospho-D-gluconate + NADP(+) = D-ribulose 5-phosphate + CO2 + NADPH [RHEA:10116]

Pathway: pentose phosphate pathway (carbohydrate degradation) in Bacteroides helcogenes P 36-108.
